Transport in Bergeriella denitrificans NBRC 102155
Subsystem of EMBL GEMs Bergeriella denitrificans NBRC 102155, a genome-scale metabolic model of Bergeriella denitrificans NBRC 102155. It holds 55 reactions and 61 genes.
The model file names no subsystems; reactions are grouped by the subsystem or pathway that their identifiers have in BiGG, VMH, KEGG or MetaCyc, so a group may be only a fragment of its pathway.

reaction | equation | compartment | EC | gene rule | PMID
2 Phosphoglycolate transport inout via proton symport | H+ [extracellular space] + 2-Phosphoglycolate [extracellular space] <=> 2-Phosphoglycolate [cytosol] + H+ [cytosol] | several | - | - | -
5 Methylthio D ribose transport inout via proton symport | 5-Methylthio-D-ribose [extracellular space] + H+ [extracellular space] <=> 5-Methylthio-D-ribose [cytosol] + H+ [cytosol] | several | - | - | -
L-arabinose transport via proton symport | L-Arabinose [extracellular space] + H+ [extracellular space] <=> L-Arabinose [cytosol] + H+ [cytosol] | several | - | WP_066078326.1 | -
L aspartate reversible transport via proton symport | L-Aspartate [extracellular space] + H+ [extracellular space] <=> L-Aspartate [cytosol] + H+ [cytosol] | several | - | WP_066077995.1 | -
Calcium transport inout via proton antiporter | Calcium [cytosol] + H+ [extracellular space] <=> H+ [cytosol] + Calcium [extracellular space] | several | - | WP_066077889.1 | -
Cadminum transport out via antiport | Cadmium [cytosol] + H+ [extracellular space] + Potassium [extracellular space] => H+ [cytosol] + Potassium [cytosol] + Cadmium [extracellular space] | several | - | WP_066076546.1 | -
Cobalt (Co+2) transport via diffusion (extracellular to cytoplasm) | Co2+ [cytosol] <=> Co2+ [extracellular space] | several | - | - | -
Chromate transport out via proton antiport | H+ [extracellular space] + Chromate [cytosol] => H+ [cytosol] + Chromate [extracellular space] | several | - | - | -
Copper export via ATPase | ATP [cytosol] + Cu2+ [cytosol] + H2O [cytosol] => ADP [cytosol] + H+ [cytosol] + Phosphate [cytosol] + Cu2+ [extracellular space] | several | 3.6.3.4 | WP_066079667.1 or WP_066079670.1 | -
D-alanine transport via proton symport | D-Alanine [extracellular space] + H+ [extracellular space] <=> D-Alanine [cytosol] + H+ [cytosol] | several | - | WP_066075798.1 or WP_066078970.1 or WP_066079654.1 or WP_066080586.1 | -
Dodecanoate transport via proton symport | Dodecanoate (n-C12:0) [periplasm] + H+ [periplasm] => Dodecanoate (n-C12:0) [cytosol] + H+ [cytosol] | several | - | - | -
D-serine transport via proton symport | H+ [extracellular space] + D-Serine [extracellular space] <=> H+ [cytosol] + D-Serine [cytosol] | several | - | WP_066075798.1 | -
Iron (II) transport via ABC system | ATP [cytosol] + H2O [cytosol] + Fe2+ [extracellular space] => ADP [cytosol] + Fe2+ [cytosol] + H+ [cytosol] + Phosphate [cytosol] | several | - | WP_066078480.1 or WP_066079525.1 or WP_066079991.1 | -
Ferric iron uptake, plasma membrane | Fe3+ [extracellular space] => Fe3+ [cytosol] | several | - | WP_066078203.1 and WP_066078214.1 and WP_066078217.1 | -
Folate transport via proton simport | H+ [extracellular space] + Folate [extracellular space] <=> H+ [cytosol] + Folate [cytosol] | several | - | - | -
Formate transport in via proton symport | Formate [extracellular space] + H+ [extracellular space] => Formate [cytosol] + H+ [cytosol] | several | - | WP_066077665.1 | -
D-fructose transport via PEP:Pyr PTS | Phosphoenolpyruvate [cytosol] + D-Fructose [extracellular space] => D-Fructose 1-phosphate [cytosol] + Pyruvate [cytosol] | several | - | WP_066078493.1 or (WP_066078493.1 and WP_066079278.1 and WP_066079281.1) | -
Fumarate reversible transport via symport | Fumarate [extracellular space] + H+ [extracellular space] <=> Fumarate [cytosol] + H+ [cytosol] | several | - | WP_082790414.1 | -
D galactose transport in via proton symport | D-Galactose [extracellular space] + H+ [extracellular space] => D-Galactose [cytosol] + H+ [cytosol] | several | - | WP_066078326.1 or WP_066079687.1 or WP_082790461.1 | -
D-gluconate transport via proton symport, reversible | D-Gluconate [extracellular space] + H+ [extracellular space] <=> D-Gluconate [cytosol] + H+ [cytosol] | several | - | WP_066076592.1 or WP_066077637.1 | -
D-glucuronate transport via proton symport, reversible | D-Glucuronate [extracellular space] + H+ [extracellular space] <=> D-Glucuronate [cytosol] + H+ [cytosol] | several | - | - | -
L-glutamine transport via ABC system | ATP [cytosol] + H2O [cytosol] + L-Glutamine [extracellular space] => ADP [cytosol] + L-Glutamine [cytosol] + H+ [cytosol] + Phosphate [cytosol] | several | 3.6.3.21 | WP_066076234.1 and WP_066076237.1 and WP_066076242.1 | -
L-glutamate transport via ABC system | ATP [cytosol] + H2O [cytosol] + L-Glutamate [extracellular space] => ADP [cytosol] + L-Glutamate [cytosol] + H+ [cytosol] + Phosphate [cytosol] | several | 3.6.3.21 | WP_066078202.1 and WP_066079706.1 | -
L glutamate transport via proton symport  reversible | L-Glutamate [extracellular space] + H+ [extracellular space] <=> L-Glutamate [cytosol] + H+ [cytosol] | several | - | WP_066077995.1 or WP_066078385.1 or WP_066078445.1 | -
Na+/glutamate symport | L-Glutamate [extracellular space] + Sodium [extracellular space] => L-Glutamate [cytosol] + Sodium [cytosol] | several | - | WP_066077995.1 or WP_066078445.1 | -
Glycine betaine transport via proton symport, reversible | Glycine betaine [extracellular space] + H+ [extracellular space] <=> Glycine betaine [cytosol] + H+ [cytosol] | several | - | WP_066081109.1 | -
Hydrogen transport | H2 [cytosol] <=> H2 [extracellular space] | several | - | - | -
Hexadecanoate transport via proton symport | H+ [periplasm] + Hexadecanoate (n-C16:0) [periplasm] => H+ [cytosol] + Hexadecanoate (n-C16:0) [cytosol] | several | - | WP_066079737.1 or WP_066081310.1 | -
Ydroxyphenylacetate transport in via proton symporter | H+ [extracellular space] + 4-Hydroxyphenylacetate [extracellular space] <=> H+ [cytosol] + 4-Hydroxyphenylacetate [cytosol] | several | - | - | -
Indoleacetaldehyde transport  extracellular | Indole 3 acetaldehyde [cytosol] <=> Indole 3 acetaldehyde [extracellular space] | several | - | - | -
L isoleucine reversible transport via proton symport | H+ [extracellular space] + L-Isoleucine [extracellular space] <=> H+ [cytosol] + L-Isoleucine [cytosol] | several | - | WP_066079498.1 | -
Inositol transport in via proton symport | H+ [extracellular space] + Myo-Inositol [extracellular space] <=> H+ [cytosol] + Myo-Inositol [cytosol] | several | - | WP_066078326.1 | -
L leucine reversible transport via proton symport | H+ [extracellular space] + L-Leucine [extracellular space] <=> H+ [cytosol] + L-Leucine [cytosol] | several | - | WP_066079498.1 | -
Malate HNa lactate antiporter | L-Lactate [cytosol] + Sodium [cytosol] + 2 H+ [extracellular space] + L-Malate [extracellular space] => 2 H+ [cytosol] + L-Malate [cytosol] + L-Lactate [extracellular space] + Sodium [extracellular space] | several | - | WP_066077742.1 | -
L malate reversible transport via proton symport | H+ [extracellular space] + L-Malate [extracellular space] <=> H+ [cytosol] + L-Malate [cytosol] | several | - | WP_082790414.1 | -
D-mannose transport via PEP:Pyr PTS | Phosphoenolpyruvate [cytosol] + D-Mannose [extracellular space] => D-Mannose 6-phosphate [cytosol] + Pyruvate [cytosol] | several | - | WP_066078493.1 and WP_066079278.1 and WP_066079281.1 | -
L-methionine transport via ABC system | ATP [cytosol] + H2O [cytosol] + L-Methionine [extracellular space] => ADP [cytosol] + H+ [cytosol] + L-Methionine [cytosol] + Phosphate [cytosol] | several | - | WP_066080169.1 and WP_066080172.1 and WP_082790450.1 | -
Magnesium transport in/out via permease (no H+) | Magnesium [extracellular space] => Magnesium [cytosol] | several | - | WP_066077853.1 or WP_066080764.1 | -
NADH: quinone oxidoreductas, NQR-type | 4 H+ [cytosol] + Sodium [cytosol] + NADH [cytosol] + Ubiquinone-8 [cytosol] => NAD+ [cytosol] + Ubiquinol-8 [cytosol] + 3 H+ [periplasm] + Sodium [periplasm] | several | - | WP_066079372.1 and WP_066079378.1 and WP_066079384.1 and WP_066079385.1 and WP_066079388.1 and WP_066079391.1 | -
Sodium proton antiporter (H:NA is 2) | Sodium [cytosol] + 2 H+ [extracellular space] => 2 H+ [cytosol] + Sodium [extracellular space] | several | - | WP_066080161.1 | -
Nickel transport via ABC system | ATP [cytosol] + H2O [cytosol] + Nickel [extracellular space] => ADP [cytosol] + H+ [cytosol] + Nickel [cytosol] + Phosphate [cytosol] | several | 3.6.3.24 | - | -
O-antigen unit (O5) translocase | H+ [periplasm] + Undecaprenyl diphosphate galactose-rhamnose-mannose-abequose-acetyl [cytosol] => H+ [cytosol] + Undecaprenyl diphosphate galactose-rhamnose-mannose-abequose-acetyl [periplasm] | several | - | - | -
O-antigen unit (O5) translocase | Undecaprenyl diphosphate galactose-rhamnose-mannose-abequose-acetyl [periplasm] => Undecaprenyl diphosphate galactose-rhamnose-mannose-abequose-acetyl [extracellular space] | several | - | - | -
Octadecanoate transport via proton symport | H+ [periplasm] + Octadecanoate (n-C18:0) [periplasm] => H+ [cytosol] + Octadecanoate (n-C18:0) [cytosol] | several | - | WP_066081044.1 | -
Octadecenoate transport via proton symport | H+ [periplasm] + Octadecenoate (n-C18:1) [periplasm] => H+ [cytosol] + Octadecenoate (n-C18:1) [cytosol] | several | - | WP_066081044.1 | -
PACt2r | H+ [extracellular space] + Phenylacetic acid [extracellular space] <=> H+ [cytosol] + Phenylacetic acid [cytosol] | several | - | - | -
Phosphate transport via ABC system | ATP [cytosol] + H2O [cytosol] + Phosphate [extracellular space] => ADP [cytosol] + H+ [cytosol] + 2 Phosphate [cytosol] | several | 3.6.3.27 | WP_066078620.1 and WP_066078622.1 and WP_066078625.1 and WP_066078628.1 | -
Phosphate transport in/out via three Na+ symporter | 3 Sodium [extracellular space] + Phosphate [extracellular space] => 3 Sodium [cytosol] + Phosphate [cytosol] | several | - | WP_066078977.1 | -
Putrescine transport via ABC system | ATP [cytosol] + H2O [cytosol] + Putrescine [extracellular space] => ADP [cytosol] + H+ [cytosol] + Phosphate [cytosol] + Putrescine [cytosol] | several | 3.6.3.31 | WP_066076373.1 and WP_066080316.1 and WP_066080319.1 and WP_066080322.1 | -
Sulfur diffusion | Sulfur [extracellular space] <=> Sulfur [cytosol] | several | - | none (spontaneous) | -
L tryptophan reversible transport via proton symport | H+ [extracellular space] + L-Tryptophan [extracellular space] <=> H+ [cytosol] + L-Tryptophan [cytosol] | several | - | WP_066076755.1 | -
Uracil transport in via proton symport | H+ [extracellular space] + Uracil [extracellular space] => H+ [cytosol] + Uracil [cytosol] | several | - | WP_066081123.1 | -
L valine reversible transport via proton symport | H+ [extracellular space] + L-Valine [extracellular space] <=> H+ [cytosol] + L-Valine [cytosol] | several | - | WP_066079498.1 | -
D-xylose transport in via proton symport | H+ [extracellular space] + D-Xylose [extracellular space] => H+ [cytosol] + D-Xylose [cytosol] | several | - | WP_066078326.1 | -
Zinc transport out via antiport | Zinc [cytosol] + H+ [extracellular space] + Potassium [extracellular space] => H+ [cytosol] + Potassium [cytosol] + Zinc [extracellular space] | several | - | WP_066076546.1 | -